noscapine biosynthesis in Chlorella ohadii
Subsystem of Chlorella Ohadii GEM (fayazsoleymani/c_ohadii_GEM), a genome-scale metabolic model of Chlorella ohadii. It holds 3 reactions and 2 genes.

reaction | equation | compartment | EC | gene rule | PMID
reticuline oxidase;(S)-reticuline oxidase | oxygen + (S)-reticuline -> hydrogen peroxide + (S)-scoulerine + H+ | cytoplasm | 1.21.3.3 | KAI7835327.1 | -
(S)-canadine N-methyltransferase | S-adenosyl-L-methionine + (S)-canadine -> S-adenosyl-L-homocysteine + (S)-N-methylcanadine | cytoplasm | 2.1.1.122 | KAI7836602.1 | -
RXN-13809 | (13S,14R)-13-O-acetyl-1,8-dihydroxy-N-methylcanadine -> 3-O-acetyl-4'-O-demethylpapaveroxine + H+ | cytoplasm | - | - | -